Organism: Rattus norvegicus (translated from human by orthology)
Evidence: text mining, prediction, high-throughput screens or automatic expansion of pathway diagrams; not curated as such by hand

Text-mined or predicted regulation:
- E2f4 regulates transcription of [this gene product] [ARACNe-GTEx, HTRIdb, PAZAR, DoRothEA confidence D; PMID 17531812]
- Transcription factors without a cited paper, each regulates transcription of [this gene product]: A6IYS9 [ReMap, DoRothEA confidence D]; Cebpb, Six5 [ENCODE-proximal]; Ets1, Fos, Foxa1, Foxp1, Gata3, Hnf4a, Tfap2c, Zfp263 [PAZAR, DoRothEA confidence D]

Target: Abcf2
Identifier: A0A096MIV5